# RNA processing > RNA modification > mRNA methylation > N6-methyladenosine demethylation > demethylase (ALKBH10)

Organism: Punica granatum
Source: MapMan bin assignment (PLAZA 5.0)

Genes assigned to this bin (2):
- PGR044G1936
- PGR119G0774

Identifier: 16.5.8.3.2
Parent bin: RNA processing > RNA modification > mRNA methylation > N6-methyladenosine demethylation
